Pathway: Fatty acid biosynthesis - Rahnella aquatilis CIP 78.65 = ATCC 33071
KEGG pathway raq00061
Organism: Rahnella aquatilis CIP 78.65 = ATCC 33071 (Prokaryotes > Bacteria > Enterobacteria > Rahnella)
Derived from the reference map by orthology, which does not show that the pathway is active here.
Class: Metabolism > Lipid metabolism

## Fatty acid biosynthesis, elongation (module M00083, complete in this genome)
(1) Acetyl-[acyl-carrier protein] + Malonyl-[acyl-carrier protein] => Acetoacetyl-[acp]. Acetyl-[acyl-carrier protein] + Malonyl-[acyl-carrier protein] <=> Acetoacetyl-[acp] + CO2 + Acyl-carrier protein (R04355, EC 2.3.1.179, 2.3.1.41). Catalysed by 3-oxoacyl-[acyl-carrier-protein] synthase I: Rahaq2_0976, Rahaq2_1291; 3-oxoacyl-[acyl-carrier-protein] synthase II: Rahaq2_0062, Rahaq2_0979, Rahaq2_2975, Rahaq2_4485.
(2) Acetoacetyl-[acp] <=> (3R)-3-Hydroxybutanoyl-[acyl-carrier protein]. (3R)-3-Hydroxybutanoyl-[acyl-carrier protein] + NADP+ <=> Acetoacetyl-[acp] + NADPH + H+ (R04533, EC 1.1.1.100). Catalysed by 3-oxoacyl-[acyl-carrier protein] reductase: Rahaq2_0065, Rahaq2_0978, Rahaq2_1980, Rahaq2_2213, Rahaq2_2977, Rahaq2_4158, Rahaq2_4185.
(3) (3R)-3-Hydroxybutanoyl-[acyl-carrier protein] <=> But-2-enoyl-[acyl-carrier protein]. (3R)-3-Hydroxybutanoyl-[acyl-carrier protein] <=> But-2-enoyl-[acyl-carrier protein] + H2O (R04428, EC 4.2.1.59). Catalysed by 3-hydroxyacyl-[acyl-carrier protein] dehydratase / trans-2-decenoyl-[acyl-carrier protein] isomerase: Rahaq2_1605; 3-hydroxyacyl-[acyl-carrier-protein] dehydratase: Rahaq2_0937.
(4) But-2-enoyl-[acyl-carrier protein] <=> Butyryl-[acp]. Butyryl-[acp] + NAD+ <=> But-2-enoyl-[acyl-carrier protein] + NADH + H+ (R04429, EC 1.3.1.9). Catalysed by enoyl-[acyl-carrier protein] reductase / trans-2-enoyl-CoA reductase (NAD+): Rahaq2_4723.
(5) Butyryl-[acp] + Malonyl-[acyl-carrier protein] => 3-Oxohexanoyl-[acp]. Butyryl-[acp] + Malonyl-[acyl-carrier protein] <=> 3-Oxohexanoyl-[acp] + CO2 + Acyl-carrier protein (R04952, EC 2.3.1.179, 2.3.1.41). Catalysed by 3-oxoacyl-[acyl-carrier-protein] synthase I: Rahaq2_0976, Rahaq2_1291; 3-oxoacyl-[acyl-carrier-protein] synthase II: Rahaq2_0062, Rahaq2_0979, Rahaq2_2975, Rahaq2_4485.
(6) 3-Oxohexanoyl-[acp] <=> (3R)-3-Hydroxyhexanoyl-[acyl-carrier protein]. (3R)-3-Hydroxyhexanoyl-[acyl-carrier protein] + NADP+ <=> 3-Oxohexanoyl-[acp] + NADPH + H+ (R04953, EC 1.1.1.100). Catalysed by 3-oxoacyl-[acyl-carrier protein] reductase: Rahaq2_0065, Rahaq2_0978, Rahaq2_1980, Rahaq2_2213, Rahaq2_2977, Rahaq2_4158, Rahaq2_4185.
(7) (3R)-3-Hydroxyhexanoyl-[acyl-carrier protein] <=> trans-Hex-2-enoyl-[acp]. (3R)-3-Hydroxyhexanoyl-[acyl-carrier protein] <=> trans-Hex-2-enoyl-[acp] + H2O (R04954, EC 4.2.1.59). Catalysed by 3-hydroxyacyl-[acyl-carrier protein] dehydratase / trans-2-decenoyl-[acyl-carrier protein] isomerase: Rahaq2_1605; 3-hydroxyacyl-[acyl-carrier-protein] dehydratase: Rahaq2_0937.
(8) trans-Hex-2-enoyl-[acp] <=> Hexanoyl-[acp]. Hexanoyl-[acp] + NAD+ <=> trans-Hex-2-enoyl-[acp] + NADH + H+ (R04955, EC 1.3.1.9). Catalysed by enoyl-[acyl-carrier protein] reductase / trans-2-enoyl-CoA reductase (NAD+): Rahaq2_4723.
(9) Hexanoyl-[acp] + Malonyl-[acyl-carrier protein] => 3-Oxooctanoyl-[acp]. Hexanoyl-[acp] + Malonyl-[acyl-carrier protein] <=> 3-Oxooctanoyl-[acp] + CO2 + Acyl-carrier protein (R04957, EC 2.3.1.179, 2.3.1.41). Catalysed by 3-oxoacyl-[acyl-carrier-protein] synthase I: Rahaq2_0976, Rahaq2_1291; 3-oxoacyl-[acyl-carrier-protein] synthase II: Rahaq2_0062, Rahaq2_0979, Rahaq2_2975, Rahaq2_4485.
(10) 3-Oxooctanoyl-[acp] <=> (3R)-3-Hydroxyoctanoyl-[acyl-carrier protein]. (3R)-3-Hydroxyoctanoyl-[acyl-carrier protein] + NADP+ <=> 3-Oxooctanoyl-[acp] + NADPH + H+ (R04536, EC 1.1.1.100). Catalysed by 3-oxoacyl-[acyl-carrier protein] reductase: Rahaq2_0065, Rahaq2_0978, Rahaq2_1980, Rahaq2_2213, Rahaq2_2977, Rahaq2_4158, Rahaq2_4185.
(11) (3R)-3-Hydroxyoctanoyl-[acyl-carrier protein] <=> trans-Oct-2-enoyl-[acp]. (3R)-3-Hydroxyoctanoyl-[acyl-carrier protein] <=> trans-Oct-2-enoyl-[acp] + H2O (R04537, EC 4.2.1.59). Catalysed by 3-hydroxyacyl-[acyl-carrier protein] dehydratase / trans-2-decenoyl-[acyl-carrier protein] isomerase: Rahaq2_1605; 3-hydroxyacyl-[acyl-carrier-protein] dehydratase: Rahaq2_0937.
(12) trans-Oct-2-enoyl-[acp] <=> Octanoyl-[acp]. Octanoyl-[acp] + NAD+ <=> trans-Oct-2-enoyl-[acp] + NADH + H+ (R04958, EC 1.3.1.9). Catalysed by enoyl-[acyl-carrier protein] reductase / trans-2-enoyl-CoA reductase (NAD+): Rahaq2_4723.
(13) Octanoyl-[acp] + Malonyl-[acyl-carrier protein] => 3-Oxodecanoyl-[acp]. Octanoyl-[acp] + Malonyl-[acyl-carrier protein] <=> 3-Oxodecanoyl-[acp] + CO2 + Acyl-carrier protein (R04960, EC 2.3.1.179, 2.3.1.41). Catalysed by 3-oxoacyl-[acyl-carrier-protein] synthase I: Rahaq2_0976, Rahaq2_1291; 3-oxoacyl-[acyl-carrier-protein] synthase II: Rahaq2_0062, Rahaq2_0979, Rahaq2_2975, Rahaq2_4485.
(14) 3-Oxodecanoyl-[acp] <=> (3R)-3-Hydroxydecanoyl-[acyl-carrier protein]. (3R)-3-Hydroxydecanoyl-[acyl-carrier protein] + NADP+ <=> 3-Oxodecanoyl-[acp] + NADPH (R04534, EC 1.1.1.100). Catalysed by 3-oxoacyl-[acyl-carrier protein] reductase: Rahaq2_0065, Rahaq2_0978, Rahaq2_1980, Rahaq2_2213, Rahaq2_2977, Rahaq2_4158, Rahaq2_4185.
(15) (3R)-3-Hydroxydecanoyl-[acyl-carrier protein] <=> trans-Dec-2-enoyl-[acp]. (3R)-3-Hydroxydecanoyl-[acyl-carrier protein] <=> trans-Dec-2-enoyl-[acp] + H2O (R04535, EC 4.2.1.59). Catalysed by 3-hydroxyacyl-[acyl-carrier protein] dehydratase / trans-2-decenoyl-[acyl-carrier protein] isomerase: Rahaq2_1605; 3-hydroxyacyl-[acyl-carrier-protein] dehydratase: Rahaq2_0937.
(16) trans-Dec-2-enoyl-[acp] <=> Decanoyl-[acp]. Decanoyl-[acp] + NAD+ <=> trans-Dec-2-enoyl-[acp] + NADH + H+ (R04961, EC 1.3.1.9). Catalysed by enoyl-[acyl-carrier protein] reductase / trans-2-enoyl-CoA reductase (NAD+): Rahaq2_4723.
(17) Decanoyl-[acp] + Malonyl-[acyl-carrier protein] => 3-Oxododecanoyl-[acp]. Decanoyl-[acp] + Malonyl-[acyl-carrier protein] <=> 3-Oxododecanoyl-[acp] + CO2 + Acyl-carrier protein (R04963, EC 2.3.1.179, 2.3.1.41). Catalysed by 3-oxoacyl-[acyl-carrier-protein] synthase I: Rahaq2_0976, Rahaq2_1291; 3-oxoacyl-[acyl-carrier-protein] synthase II: Rahaq2_0062, Rahaq2_0979, Rahaq2_2975, Rahaq2_4485.
(18) 3-Oxododecanoyl-[acp] <=> (3R)-3-Hydroxydodecanoyl-[acyl-carrier protein]. (3R)-3-Hydroxydodecanoyl-[acyl-carrier protein] + NADP+ <=> 3-Oxododecanoyl-[acp] + NADPH + H+ (R04964, EC 1.1.1.100). Catalysed by 3-oxoacyl-[acyl-carrier protein] reductase: Rahaq2_0065, Rahaq2_0978, Rahaq2_1980, Rahaq2_2213, Rahaq2_2977, Rahaq2_4158, Rahaq2_4185.
(19) (3R)-3-Hydroxydodecanoyl-[acyl-carrier protein] <=> trans-Dodec-2-enoyl-[acp]. (3R)-3-Hydroxydodecanoyl-[acyl-carrier protein] <=> trans-Dodec-2-enoyl-[acp] + H2O (R04965, EC 4.2.1.59). Catalysed by 3-hydroxyacyl-[acyl-carrier protein] dehydratase / trans-2-decenoyl-[acyl-carrier protein] isomerase: Rahaq2_1605; 3-hydroxyacyl-[acyl-carrier-protein] dehydratase: Rahaq2_0937.
(20) trans-Dodec-2-enoyl-[acp] <=> Dodecanoyl-[acyl-carrier protein]. Dodecanoyl-[acyl-carrier protein] + NAD+ <=> trans-Dodec-2-enoyl-[acp] + NADH + H+ (R04724, EC 1.3.1.9). Catalysed by enoyl-[acyl-carrier protein] reductase / trans-2-enoyl-CoA reductase (NAD+): Rahaq2_4723.
(21) Dodecanoyl-[acyl-carrier protein] + Malonyl-[acyl-carrier protein] => 3-Oxotetradecanoyl-[acp]. Dodecanoyl-[acyl-carrier protein] + Malonyl-[acyl-carrier protein] <=> 3-Oxotetradecanoyl-[acp] + CO2 + Acyl-carrier protein (R04726, EC 2.3.1.179, 2.3.1.41). Catalysed by 3-oxoacyl-[acyl-carrier-protein] synthase I: Rahaq2_0976, Rahaq2_1291; 3-oxoacyl-[acyl-carrier-protein] synthase II: Rahaq2_0062, Rahaq2_0979, Rahaq2_2975, Rahaq2_4485.
(22) 3-Oxotetradecanoyl-[acp] <=> (3R)-3-Hydroxytetradecanoyl-[acyl-carrier protein]. (3R)-3-Hydroxytetradecanoyl-[acyl-carrier protein] + NADP+ <=> 3-Oxotetradecanoyl-[acp] + NADPH + H+ (R04566, EC 1.1.1.100). Catalysed by 3-oxoacyl-[acyl-carrier protein] reductase: Rahaq2_0065, Rahaq2_0978, Rahaq2_1980, Rahaq2_2213, Rahaq2_2977, Rahaq2_4158, Rahaq2_4185.
(23) (3R)-3-Hydroxytetradecanoyl-[acyl-carrier protein] <=> trans-Tetradec-2-enoyl-[acp]. (3R)-3-Hydroxytetradecanoyl-[acyl-carrier protein] <=> trans-Tetradec-2-enoyl-[acp] + H2O (R04568, EC 4.2.1.59). Catalysed by 3-hydroxyacyl-[acyl-carrier protein] dehydratase / trans-2-decenoyl-[acyl-carrier protein] isomerase: Rahaq2_1605; 3-hydroxyacyl-[acyl-carrier-protein] dehydratase: Rahaq2_0937.
(24) trans-Tetradec-2-enoyl-[acp] <=> Tetradecanoyl-[acp]. Tetradecanoyl-[acp] + NAD+ <=> trans-Tetradec-2-enoyl-[acp] + NADH + H+ (R04966, EC 1.3.1.9). Catalysed by enoyl-[acyl-carrier protein] reductase / trans-2-enoyl-CoA reductase (NAD+): Rahaq2_4723.
(25) Tetradecanoyl-[acp] + Malonyl-[acyl-carrier protein] => 3-Oxohexadecanoyl-[acp]. Tetradecanoyl-[acp] + Malonyl-[acyl-carrier protein] <=> 3-Oxohexadecanoyl-[acp] + CO2 + Acyl-carrier protein (R04968, EC 2.3.1.179, 2.3.1.41). Catalysed by 3-oxoacyl-[acyl-carrier-protein] synthase I: Rahaq2_0976, Rahaq2_1291; 3-oxoacyl-[acyl-carrier-protein] synthase II: Rahaq2_0062, Rahaq2_0979, Rahaq2_2975, Rahaq2_4485.
(26) 3-Oxohexadecanoyl-[acp] <=> (3R)-3-Hydroxypalmitoyl-[acyl-carrier protein]. (3R)-3-Hydroxypalmitoyl-[acyl-carrier protein] + NADP+ <=> 3-Oxohexadecanoyl-[acp] + NADPH + H+ (R04543, EC 1.1.1.100). Catalysed by 3-oxoacyl-[acyl-carrier protein] reductase: Rahaq2_0065, Rahaq2_0978, Rahaq2_1980, Rahaq2_2213, Rahaq2_2977, Rahaq2_4158, Rahaq2_4185.
(27) (3R)-3-Hydroxypalmitoyl-[acyl-carrier protein] <=> trans-Hexadec-2-enoyl-[acp]. (3R)-3-Hydroxypalmitoyl-[acyl-carrier protein] <=> trans-Hexadec-2-enoyl-[acp] + H2O (R04544, EC 4.2.1.59). Catalysed by 3-hydroxyacyl-[acyl-carrier protein] dehydratase / trans-2-decenoyl-[acyl-carrier protein] isomerase: Rahaq2_1605; 3-hydroxyacyl-[acyl-carrier-protein] dehydratase: Rahaq2_0937.
(28) trans-Hexadec-2-enoyl-[acp] <=> Hexadecanoyl-[acp]. Hexadecanoyl-[acp] + NAD+ <=> trans-Hexadec-2-enoyl-[acp] + NADH + H+ (R04969, EC 1.3.1.9). Catalysed by enoyl-[acyl-carrier protein] reductase / trans-2-enoyl-CoA reductase (NAD+): Rahaq2_4723.

## Fatty acid biosynthesis, initiation (module M00082, complete in this genome)
(1) Acetyl-CoA <=> Malonyl-CoA. ATP + Acetyl-CoA + HCO3- <=> ADP + Orthophosphate + Malonyl-CoA (R00742, EC 6.4.1.2). Catalysed by acetyl-CoA carboxylase, biotin carboxylase subunit: Rahaq2_4123; acetyl-CoA carboxylase carboxyl transferase subunit alpha: Rahaq2_0942; acetyl-CoA carboxylase carboxyl transferase subunit beta: Rahaq2_1304; acetyl-CoA carboxylase biotin carboxyl carrier protein: Rahaq2_4122.
(2) Malonyl-CoA => Malonyl-[acyl-carrier protein]. Malonyl-CoA + Acyl-carrier protein <=> CoA + Malonyl-[acyl-carrier protein] (R01626, EC 2.3.1.39). Catalysed by [acyl-carrier-protein] S-malonyltransferase: Rahaq2_2978.
(3) From the substrate of step 1: Acetyl-CoA => Acetyl-[acyl-carrier protein]. Reaction R01624. No gene is listed for this step.
(4) Acetyl-[acyl-carrier protein] + Malonyl-[acyl-carrier protein] => Acetoacetyl-[acp]. Reaction R04355 (Rahaq2_0976, Rahaq2_1291, Rahaq2_0062, Rahaq2_0979, Rahaq2_2975, Rahaq2_4485), as in step 1 of module M00083.
Alternative to steps 3-4: Acetyl-CoA + Malonyl-[acyl-carrier protein] => Acetoacetyl-[acp]. Acetyl-CoA + Malonyl-[acyl-carrier protein] <=> Acetoacetyl-[acp] + CoA + CO2 (R10707, EC 2.3.1.180). Catalysed by 3-oxoacyl-[acyl-carrier-protein] synthase III: Rahaq2_2979.

## Further reactions
Hexadecanoic acid => Palmitoyl-CoA. ATP + Hexadecanoic acid + CoA <=> AMP + Palmitoyl-CoA + Diphosphate (R01280, EC 6.2.1.3). Catalysed by long-chain-fatty-acid---CoA ligase: Rahaq2_2149, Rahaq2_3839.
Acyl-[acyl-carrier protein] + Malonyl-[acyl-carrier protein] => 3-Oxoacyl-[acyl-carrier protein]. Acyl-[acyl-carrier protein] + Malonyl-[acyl-carrier protein] <=> 3-Oxoacyl-[acyl-carrier protein] + CO2 + Acyl-carrier protein (R02768, EC 2.3.1.179, 2.3.1.41). Catalysed by 3-oxoacyl-[acyl-carrier-protein] synthase I: Rahaq2_0976, Rahaq2_1291; 3-oxoacyl-[acyl-carrier-protein] synthase II: Rahaq2_0062, Rahaq2_0979, Rahaq2_2975, Rahaq2_4485.
3-Oxoacyl-[acyl-carrier protein] <=> (3R)-3-Hydroxyacyl-[acyl-carrier protein]. (3R)-3-Hydroxyacyl-[acyl-carrier protein] + NADP+ <=> 3-Oxoacyl-[acyl-carrier protein] + NADPH + H+ (R02767, EC 1.1.1.100). Catalysed by 3-oxoacyl-[acyl-carrier protein] reductase: Rahaq2_0065, Rahaq2_0978, Rahaq2_1980, Rahaq2_2213, Rahaq2_2977, Rahaq2_4158, Rahaq2_4185.
(3R)-3-Hydroxyacyl-[acyl-carrier protein] <=> trans-2,3-Dehydroacyl-[acyl-carrier protein]. (3R)-3-Hydroxyacyl-[acyl-carrier protein] <=> trans-2,3-Dehydroacyl-[acyl-carrier protein] + H2O (R10208, EC 4.2.1.59). Catalysed by 3-hydroxyacyl-[acyl-carrier protein] dehydratase / trans-2-decenoyl-[acyl-carrier protein] isomerase: Rahaq2_1605; 3-hydroxyacyl-[acyl-carrier-protein] dehydratase: Rahaq2_0937.
trans-2,3-Dehydroacyl-[acyl-carrier protein] <=> Acyl-[acyl-carrier protein]. Acyl-[acyl-carrier protein] + NAD+ <=> trans-2,3-Dehydroacyl-[acyl-carrier protein] + NADH + H+ (R01403, EC 1.3.1.9). Catalysed by enoyl-[acyl-carrier protein] reductase / trans-2-enoyl-CoA reductase (NAD+): Rahaq2_4723.
Hexadecanoyl-[acp] + Malonyl-[acyl-carrier protein] => 3-Oxostearoyl-[acp]. Hexadecanoyl-[acp] + Malonyl-[acyl-carrier protein] <=> 3-Oxostearoyl-[acp] + Acyl-carrier protein + CO2 (R07762, EC 2.3.1.179, 2.3.1.41). Catalysed by 3-oxoacyl-[acyl-carrier-protein] synthase I: Rahaq2_0976, Rahaq2_1291; 3-oxoacyl-[acyl-carrier-protein] synthase II: Rahaq2_0062, Rahaq2_0979, Rahaq2_2975, Rahaq2_4485.
3-Oxostearoyl-[acp] <=> (3R)-3-Hydroxyoctadecanoyl-[acyl-carrier protein]. 3-Oxostearoyl-[acp] + NADPH + H+ <=> (3R)-3-Hydroxyoctadecanoyl-[acyl-carrier protein] + NADP+ (R07763, EC 1.1.1.100). Catalysed by 3-oxoacyl-[acyl-carrier protein] reductase: Rahaq2_0065, Rahaq2_0978, Rahaq2_1980, Rahaq2_2213, Rahaq2_2977, Rahaq2_4158, Rahaq2_4185.
(3R)-3-Hydroxyoctadecanoyl-[acyl-carrier protein] <=> (2E)-Octadecenoyl-[acp]. (3R)-3-Hydroxyoctadecanoyl-[acyl-carrier protein] <=> (2E)-Octadecenoyl-[acp] + H2O (R07764, EC 2.3.1.-, 4.2.1.-). Catalysed by 3-hydroxyacyl-[acyl-carrier-protein] dehydratase: Rahaq2_0937.
trans-Dec-2-enoyl-[acp] <=> cis-Dec-3-enoyl-[acp] (R07639, EC 5.3.3.14). Catalysed by 3-hydroxyacyl-[acyl-carrier protein] dehydratase / trans-2-decenoyl-[acyl-carrier protein] isomerase: Rahaq2_1605.
Long-chain fatty acid => Long-chain acyl-CoA. ATP + Long-chain fatty acid + CoA <=> AMP + Diphosphate + Long-chain acyl-CoA (R00390, EC 6.2.1.3). Catalysed by long-chain-fatty-acid---CoA ligase: Rahaq2_2149, Rahaq2_3839.

## Other genes on the map
Rahaq2_0064: phosphopantetheine-containing protein [K02078]
Rahaq2_0966: acyl carrier protein [K02078]
Rahaq2_0967: acyl carrier protein [K02078]

## Compounds on the reference map, across all species
Acetyl-CoA; Malonyl-CoA; Palmitoyl-CoA; Acyl-[acyl-carrier protein]; Acyl-carrier protein; Hexadecanoic acid; Malonate; Long-chain fatty acid; 3-Oxoacyl-[acyl-carrier protein]; trans-2,3-Dehydroacyl-[acyl-carrier protein]; (9Z)-Octadecenoic acid; Oleoyl-[acyl-carrier protein]; Malonyl-[acyl-carrier protein]; (3R)-3-Hydroxyacyl-[acyl-carrier protein]; Octadecanoic acid; Decanoic acid; Dodecanoic acid; Long-chain acyl-CoA; Acetyl-[acyl-carrier protein]; Octadecanoyl-[acyl-carrier protein]; cis-Dec-3-enoyl-[acp]; But-2-enoyl-[acyl-carrier protein]; (3R)-3-Hydroxybutanoyl-[acyl-carrier protein]; (3R)-3-Hydroxydecanoyl-[acyl-carrier protein]; (3R)-3-Hydroxyoctanoyl-[acyl-carrier protein]; (3R)-3-Hydroxypalmitoyl-[acyl-carrier protein]; (3R)-3-Hydroxytetradecanoyl-[acyl-carrier protein]; Dodecanoyl-[acyl-carrier protein]; Acetoacetyl-[acp]; Butyryl-[acp]; 3-Oxohexanoyl-[acp]; (3R)-3-Hydroxyhexanoyl-[acyl-carrier protein]; trans-Hex-2-enoyl-[acp]; Hexanoyl-[acp]; 3-Oxooctanoyl-[acp]; trans-Oct-2-enoyl-[acp]; Octanoyl-[acp]; 3-Oxodecanoyl-[acp]; trans-Dec-2-enoyl-[acp]; Decanoyl-[acp]; 3-Oxododecanoyl-[acp]; (3R)-3-Hydroxydodecanoyl-[acyl-carrier protein]; trans-Dodec-2-enoyl-[acp]; 3-Oxotetradecanoyl-[acp]; trans-Tetradec-2-enoyl-[acp]; Tetradecanoyl-[acp]; 3-Oxohexadecanoyl-[acp]; trans-Hexadec-2-enoyl-[acp]; Hexadecanoyl-[acp]; Octanoic acid; Tetradecanoic acid; (9Z)-Hexadecenoic acid; 3-Oxostearoyl-[acp]; (3R)-3-Hydroxyoctadecanoyl-[acyl-carrier protein]; (2E)-Octadecenoyl-[acp]; Hexadecenoyl-[acyl-carrier protein]; Long-chain acyl-[acyl-carrier protein]; n-7 Unsaturated acyl-[acyl-carrier protein]

## Modules complete in this genome
beta-Oxidation, acyl-CoA synthesis (M00086)
Fatty acid biosynthesis, initiation (M00082)
Fatty acid biosynthesis, elongation (M00083)

## Related pathways
Citrate cycle (TCA cycle); Fatty acid degradation; beta-Alanine metabolism; Glycerolipid metabolism; Glycerophospholipid metabolism; Pyruvate metabolism; Lipoic acid metabolism
